# Protein processing in endoplasmic reticulum - Streptomyces aquilus
KEGG pathway saqu04141
Organism: Streptomyces aquilus (Prokaryotes > Bacteria > Actinomycetota > Streptomyces)
Projected from a reference pathway through KEGG orthologs, so not all of it need apply to this organism.
Class: Genetic Information Processing > Folding, sorting and degradation

## Genes
* EJC51_04655: Hsp20/alpha crystallin family protein [K13993]
